Itih2
Organism: Mus musculus (translated from human by orthology)
Identifier: G3X977

Regulation collected from pathway and interaction resources:
- Esr1 (Estrogen receptor) regulates transcription of Itih2 [HTRIdb; PMID 18414489]
- Binding partners, no direction known: Atp5f1c [HPRD, SPIKE; PMID 16169070]